beta-Alanine metabolism in Pantoea conspicua
Subsystem of Pantoea_conspicua (RamanLab/Metabolic-Modelling-of-the-ISS-Microbiome), a genome-scale metabolic model of Pantoea conspicua. It holds 4 reactions and 4 genes.
The model file names no subsystems; reactions are grouped by the subsystem or pathway that their identifiers have in BiGG, VMH, KEGG or MetaCyc, so a group may be only a fragment of its pathway.

reaction | equation | compartment | EC | gene rule | PMID
rxn02181_c0: 3-Hydroxypropionyl-CoA hydro-lyase | 3-Hydroxypropanoyl-CoA ⇌ H2O + Acrylyl-CoA | cytosol | 4.2.1.17, 4.2.1.116 | HA41_RS10955 | -
rxn00346_c0: L-aspartate 1-carboxy-lyase (beta-alanine-forming) | L-Aspartate + H+ → CO2 + beta-Alanine | cytosol | 4.1.1.15, 4.1.1.11 | HA41_RS01685 | -
rxn00653_c0: 3-aminopropanal:NAD+ oxidoreductase | NADH + 2 H+ + beta-Alanine ⇌ H2O + NAD + 3-Aminopropanal | cytosol | 1.2.1.19, 1.2.1.3, 1.2.1.-, 1.2.1.5 | HA41_RS17500 | -
rxn01791_c0: (R)-Pantoate:beta-alanine ligase (AMP-forming) | ATP + beta-Alanine + Pantoate → PPi + AMP + 2 H+ + PAN | cytosol | 6.3.2.1 | HA41_RS01690 | -

Genes: HA41_RS10955, HA41_RS01685, HA41_RS17500, HA41_RS01690